# Lactobacillus sp. 3B(2020)

Carbohydrate-active enzymes of this genome, by CAZy family (locus or protein name [GenBank protein]).
Taxonomy ID: 2695882
Lineage: cellular organisms; Bacteria; Bacillati; Bacillota; Bacilli; Lactobacillales; Lactobacillaceae; Lactobacillus; unclassified Lactobacillus
Glycoside Hydrolases (GH) in 23 proteins; GlycosylTransferases (GT) in 31 proteins; Carbohydrate Esterases (CE) in 1 proteins; Carbohydrate-Binding Modules (CBM) in 8 proteins

GH2
  GTO83_02020 [QLL69402.1]
GH13
  GTO83_01495 (GtfA) [QLL69327.1]
  GTO83_08470 [QLL70553.1]
GH25
  GTO83_02355 [QLL69463.1]
  GTO83_04645 [QLL69875.1]
  GTO83_07965 [QLL71038.1]
GH25+CBM50
  GTO83_04255 [QLL70994.1]
  GTO83_03175 [QLL70978.1]
GH25+CBM50+CBM50+CBM50+CBM50
  GTO83_06530 [QLL70214.1]
GH32
  GTO83_04345 [QLL69820.1]
  GTO83_01215 [QLL69278.1]
GH36
  GTO83_00750 [QLL69204.1]
  GTO83_10335 [QLL70891.1]
GH42
  GTO83_07700 [QLL70412.1]
GH65
  GTO83_09090 [QLL70661.1]
GH73
  GTO83_03610 [QLL69688.1]
  GTO83_09440 [QLL70726.1]
  GTO83_08045 [QLL71040.1]
GH73+CBM50+CBM50+CBM50+CBM50+CBM50
  GTO83_10485 [QLL70920.1]
GH113
  GTO83_03135 [QLL69604.1]
GHnc
  GTO83_04615 [QLL69871.1]
  GTO83_03120 [QLL69601.1]
GT2
  GTO83_02285 [QLL69449.1]
  GTO83_02385 [QLL69469.1]
  GTO83_02360 [QLL69464.1]
  GTO83_00705 [QLL69197.1]
  GTO83_09845 [QLL70798.1]
  GTO83_08530 [QLL70563.1]
  GTO83_07075 [QLL71028.1]
  GTO83_02410 [QLL70970.1]
  GTO83_05840 [QLL70089.1]
GT4
  GTO83_01835 [QLL69385.1]
  GTO83_05845 [QLL70090.1]
  GTO83_01840 [QLL70965.1]
  GTO83_07110 [QLL70321.1]
  GTO83_07115 [QLL70322.1]
GT8
  GTO83_00820 [QLL69216.1]
  GTO83_10420 (fragment) [QLL70908.1]
  GTO83_10425 (fragment) [QLL70909.1]
  GTO83_10435 [QLL70911.1]
GT14
  GTO83_05870 [QLL70094.1]
GT28
  GTO83_07250 (MurG) [QLL70349.1]
GT51
  GTO83_04820 [QLL69908.1]
  GTO83_03680 [QLL69701.1]
GT111
  GTO83_02300 [QLL69452.1]
  GTO83_05860 [QLL71016.1]
GT113
  GTO83_02315 [QLL69455.1]
GT119
  GTO83_07045 [QLL70310.1]
  GTO83_03550 [QLL69677.1]
GT125
  GTO83_02305 [QLL69453.1]
GT127
  GTO83_05835 [QLL70088.1]
GTnc
  GTO83_02320 [QLL69456.1]
  GTO83_05850 [QLL70091.1]
CE9
  GTO83_09805 (NagA) [QLL70791.1]
CBM50
  GTO83_03290 [QLL69630.1]
  GTO83_05980 [QLL70113.1]
  GTO83_08810 [QLL70613.1]
CBM50+GHnc
  GTO83_08370 [QLL70533.1]